A KEGG organism pathway
Organism: Alicyclobacillus acidoterrestris (Prokaryotes > Bacteria > Bacilli > Alicyclobacillus)
Derived from the reference map by orthology, which does not show that the pathway is active here.

[Interactions and regulation (reference wiring, genes placed by orthology)]
- Orthophosphate is linked to K1I37_19565 [phoR]/K1I37_00925 [phoR] (relation type not given).
- K1I37_19565 [phoR]/K1I37_00925 [phoR] activates K1I37_19570 [phoB1] by phosphorylation.
- Oxygen is linked to K1I37_11965 [resE] (relation type not given).
- K1I37_11965 [resE] activates K1I37_11970 [resD] by phosphorylation.
- K1I37_11970 [resD] induces expression of K1I37_04865 [COX15].
- K1I37_20730 [vicK] activates K1I37_20735 [vicR] by phosphorylation.
- The complex of K1I37_10185 [cheA] + K1I37_18900 [mcp] group (K1I37_18900 [mcp], K1I37_19285 [mcp], K1I37_00615 [mcp], K1I37_07610 [mcp], K1I37_16155 [mcp], K1I37_16740 [mcp]) + K1I37_10190 [cheW] activates K1I37_05260 [cheY]/K1I37_10135 [cheY] and K1I37_10180 [cheB] by phosphorylation.
- K1I37_10180 [cheB] inhibits K1I37_18900 [mcp] group by demethylation.
- K1I37_11735 [cheR] activates K1I37_18900 [mcp] group by methylation.
- K1I37_03230 [kinA] group (K1I37_03230 [kinA], K1I37_03725 [kinA], K1I37_07075 [kinA], K1I37_09935 [kinA], K1I37_09950 [kinA]) activates K1I37_02745 [spo0F] by phosphorylation.
- K1I37_02745 [spo0F] activates K1I37_12425 [spo0B] by phosphorylation.
- K1I37_12425 [spo0B] activates spo0A by phosphorylation.

[Genes]
- K1I37_19565: ATP-binding protein [K07636; EC 2.7.13.3]
- K1I37_00925: MEDS domain-containing protein [K07636; EC 2.7.13.3]
- K1I37_19570: response regulator transcription factor [K07658]
- pstS (K1I37_13150): phosphate ABC transporter substrate-binding protein PstS [K02040]
- K1I37_19525: flagellin [K02406]
- K1I37_19550: sigma-70 family RNA polymerase sigma factor [K02405]
- K1I37_04460: flagellar motor protein [K02556]
- K1I37_11965: cell wall metabolism sensor histidine kinase WalK [K07651; EC 2.7.13.3]
- K1I37_11970: response regulator transcription factor [K07775]
- K1I37_04865: COX15/CtaA family protein [K02259; EC 1.17.99.9]
- K1I37_20730: cell wall metabolism sensor histidine kinase WalK [K07652; EC 2.7.13.3]
- K1I37_20735: response regulator transcription factor [K07668]
- dnaA (K1I37_00005): chromosomal replication initiator protein DnaA [K02313]
- K1I37_01940: VanW family protein [K18346]
- K1I37_03230: ATP-binding protein [K02491; EC 2.7.13.3]
- K1I37_03725: PAS domain S-box protein [K02491; EC 2.7.13.3]
- K1I37_07075: PAS domain S-box protein [K02491; EC 2.7.13.3]
- K1I37_09935: PAS domain S-box protein [K02491; EC 2.7.13.3]
- K1I37_09950: PAS domain S-box protein [K02491; EC 2.7.13.3]
- K1I37_02745: response regulator [K02490]
- K1I37_12425: Spo0B domain-containing protein [K06375; EC 2.7.-.-]
- spo0A (K1I37_12185): sporulation transcription factor Spo0A [K07699]
- K1I37_05280: malate dehydrogenase [K00027; EC 1.1.1.38]
- K1I37_16275: NAD-dependent malic enzyme [K00027; EC 1.1.1.38]
- K1I37_05240: response regulator transcription factor [K07684]
- K1I37_19585: response regulator transcription factor [K07692]
- K1I37_15815: fatty acid desaturase [K10255; EC 1.14.19.23, 1.14.19.45]
- K1I37_16565: fatty acid desaturase [K10255; EC 1.14.19.23, 1.14.19.45]
- tadA (K1I37_21435): Flp pilus assembly complex ATPase component TadA [K02283; EC 7.4.2.8]
- K1I37_20875: type II secretion system F family protein [K12510]
- K1I37_02560: P-II family nitrogen regulator [K04751]
- glnA (K1I37_19640): type I glutamate--ammonia ligase [K01915; EC 6.3.1.2]
- glnA (K1I37_00900): type I glutamate--ammonia ligase [K01915; EC 6.3.1.2]
- glnA (K1I37_10715): type I glutamate--ammonia ligase [K01915; EC 6.3.1.2]
- K1I37_05155: TIGR00366 family protein [K02106]
- K1I37_17565: thiolase family protein [K00626; EC 2.3.1.9]
- K1I37_17455: acetyl-CoA C-acetyltransferase [K00626; EC 2.3.1.9]
- rpoN (K1I37_05875): RNA polymerase factor sigma-54 [K03092]
- K1I37_11735: protein-glutamate O-methyltransferase CheR [K00575; EC 2.1.1.80]
- K1I37_18900: methyl-accepting chemotaxis protein [K03406]
- K1I37_19285: HAMP domain-containing methyl-accepting chemotaxis protein [K03406]
- K1I37_00615: methyl-accepting chemotaxis protein [K03406]
- K1I37_07610: methyl-accepting chemotaxis protein [K03406]
- K1I37_16155: methyl-accepting chemotaxis protein [K03406]
- K1I37_16740: methyl-accepting chemotaxis protein [K03406]
- K1I37_10190: chemotaxis protein CheW [K03408]
- K1I37_10185: chemotaxis protein CheA [K03407; EC 2.7.13.3]
- K1I37_05260: response regulator [K03413]
- K1I37_10135: response regulator [K03413]
- K1I37_10180: CheB methylesterase domain-containing protein [K03412; EC 3.1.1.61, 3.5.1.44]
- K1I37_00780: cytochrome ubiquinol oxidase subunit I [K00425; EC 7.1.1.7]
- K1I37_02280: cytochrome ubiquinol oxidase subunit I [K00425; EC 7.1.1.7]
- cydB (K1I37_00785): cytochrome d ubiquinol oxidase subunit II [K00426; EC 7.1.1.7]
- cydB (K1I37_02275): cytochrome d ubiquinol oxidase subunit II [K00426; EC 7.1.1.7]
- K1I37_07025: low molecular weight phosphotyrosine protein phosphatase [K25307; EC 3.1.3.48]
- wecB (K1I37_02850): UDP-N-acetylglucosamine 2-epimerase (non-hydrolyzing) [K01791; EC 5.1.3.14]
- wecB (K1I37_06345): UDP-N-acetylglucosamine 2-epimerase (non-hydrolyzing) [K01791; EC 5.1.3.14]
- K1I37_18585: nucleotide sugar dehydrogenase [K02472; EC 1.1.1.336]

Name of this pathway: Two-component system - Alicyclobacillus acidoterrestris
KEGG pathway aaco02020
Class: Environmental Information Processing > Signal transduction

Two-component signal transduction systems enable bacteria to sense, respond, and adapt to changes in their environment or in their intracellular state. Each two-component system consists of a sensor protein-histidine kinase (HK) and a response regulator (RR). In the prototypical two-component pathway, the sensor HK phosphorylates its own conserved His residue in response to a signal(s) in the environment. Subsequently, the phosphoryl group of HK is transferred onto a specific Asp residue on the RR. The activated RR can then effect changes in cellular physiology, often by regulating gene expression. Two-component pathways thus often enable cells to sense and respond to stimuli by inducing changes in transcription.
